Organism: Mus musculus
EC: 2.4.1.17

Reactions catalysed:
Ceramide (d18:1/18:0) => Galactosylceramide (d18:1/16:0)

Function:
UDP-glucuronosyltransferases catalyze phase II biotransformation reactions in which lipophilic substrates are conjugated with glucuronic acid to increase water solubility and enhance excretion. They are of major importance in the conjugation and subsequent elimination of potentially toxic xenobiotics and endogenous compounds (By similarity).

Enzyme or complex: 2-hydroxyacylsphingosine 1-beta-galactosyltransferase (UDP-glucuronosyltransferase 3A1, Ugt3a1, UniProt Q3UP75)